Glycerophospholipid metabolism in Lysobacter dokdonensis DS 58
Subsystem of EMBL GEMs Lysobacter dokdonensis DS 58, a genome-scale metabolic model of Lysobacter dokdonensis DS 58. It holds 107 reactions and 18 genes.
The model file names no subsystems; reactions are grouped by the subsystem or pathway that their identifiers have in BiGG, VMH, KEGG or MetaCyc, so a group may be only a fragment of its pathway.

1. 2-acyl-glycerophospho-ethanolamine acyltransferase (n-C14:0) (2AGPEAT140)
   2-Acyl-sn-glycero-3-phosphoethanolamine (n-C14:0) + ATP + Tetradecanoate (n-C14:0) → AMP + Phosphatidylethanolamine (ditetradecanoyl, n-C14:0) + Diphosphate  (cytosol)
   Genes: WP_036170622.1

2. 2-acyl-glycerophospho-ethanolamine acyltransferase (n-C14:1) (2AGPEAT141)
   2-Acyl-sn-glycero-3-phosphoethanolamine (n-C14:1) + ATP + Tetradecenoate (n-C14:1) → AMP + Phosphatidylethanolamine (ditetradec-7-enoyl, n-C14:1) + Diphosphate  (cytosol)
   Genes: WP_036170622.1

3. 2-acyl-glycerophospho-ethanolamine acyltransferase (n-C18:0) (2AGPEAT180), EC 2.3.1.40
   2-Acyl-sn-glycero-3-phosphoethanolamine (n-C18:0) + ATP + Octadecanoate (n-C18:0) → AMP + Phosphatidylethanolamine (dioctadecanoyl, n-C18:0) + Diphosphate  (cytosol)
   Genes: WP_036170622.1

4. Glycerol-3-phosphate dehydrogenase (NADP) (G3PD2_1), EC 1.1.1.94
   Dihydroxyacetone phosphate + H+ + NADPH → Glycerol 3-phosphate + NADP+  (cytosol)
   Genes: WP_036171734.1

5. Glycerol-3-phosphate acyltransferase (C12:0) (G3PAT120), EC 2.3.1.15
   Dodecanoyl-ACP (n-C12:0ACP) + Glycerol 3-phosphate → 1-dodecanoyl-sn-glycerol 3-phosphate + Acyl carrier protein  (cytosol)
   Genes: WP_036168681.1

6. 1-tetradecanoyl-sn-glycerol 3-phosphate O-acyltransferase (n-C12:0) (AGPAT120), EC 2.3.1.51
   1-dodecanoyl-sn-glycerol 3-phosphate + Dodecanoyl-ACP (n-C12:0ACP) → Acyl carrier protein + 1,2-didodecanoyl-sn-glycerol 3-phosphate  (cytosol)
   Genes: WP_036169345.1 or WP_036170643.1

7. CDP-diacylglycerol synthetase (n-C12:0) (DASYN120), EC 2.7.7.41
   CTP + H+ + 1,2-didodecanoyl-sn-glycerol 3-phosphate → CDP-1,2-didodecanoylglycerol + Diphosphate  (cytosol)
   Genes: WP_036165291.1 or WP_036170645.1

8. Phosphatidylglycerol synthase (n-C12:0) (PGSA120), EC 2.7.8.5
   CDP-1,2-didodecanoylglycerol + Glycerol 3-phosphate → CMP + H+ + Phosphatidylglycerophosphate (didodecanoyl, n-C12:0)  (cytosol)
   Genes: WP_036168202.1

9. Phosphatidylglycerol phosphate phosphatase (n-C14:0) (PGPP120), EC 3.1.3.27
   H2O + Phosphatidylglycerophosphate (didodecanoyl, n-C12:0) → Phosphatidylglycerol (didodecanoyl, n-C12:0) + Phosphate  (cytosol)
   Genes: WP_036167464.1

10. Phosphatidylserine syntase (n-C12:0) (PSSA120), EC 2.7.8.8
   CDP-1,2-didodecanoylglycerol + L-Serine → CMP + H+ + Phosphatidylserine (didodecanoyl, n-C12:0)  (cytosol)
   Genes: WP_036164237.1

11. Phosphatidylserine decarboxylase (n-C12:0) (PSD120), EC 4.1.1.65
   H+ + Phosphatidylserine (didodecanoyl, n-C12:0) → CO2 + Phosphatidylethanolamine (didodecanoyl, n-C12:0)  (cytosol)
   Genes: WP_036167001.1

12. Phosphatidate phosphatase (n-C12:0) (PAPA120)
   H2O + 1,2-didodecanoyl-sn-glycerol 3-phosphate → 1,2-Diacyl-sn-glycerol (didodecanoyl, n-C12:0) + Phosphate  (cytosol)
   Genes: WP_036167464.1

13. Diacylglycerol kinase (n-C12:0) (DAGK120)
   1,2-Diacyl-sn-glycerol (didodecanoyl, n-C12:0) + ATP → ADP + H+ + 1,2-didodecanoyl-sn-glycerol 3-phosphate  (cytosol)
   Genes: WP_036170111.1

14. Glycerol-3-phosphate acyltransferase (C16:0) (G3PAT160), EC 2.3.1.15
   Glycerol 3-phosphate + Palmitoyl-ACP (n-C16:0ACP) → 1-hexadecanoyl-sn-glycerol 3-phosphate + Acyl carrier protein  (cytosol)
   Genes: WP_036168681.1

15. 1-hexadecanoyl-sn-glycerol 3-phosphate O-acyltransferase (n-C16:0) (AGPAT160), EC 2.3.1.51
   1-hexadecanoyl-sn-glycerol 3-phosphate + Palmitoyl-ACP (n-C16:0ACP) → Acyl carrier protein + 1,2-dihexadecanoyl-sn-glycerol 3-phosphate  (cytosol)
   Genes: WP_036169345.1 or WP_036170643.1

16. CDP-diacylglycerol synthetase (n-C16:0) (DASYN160), EC 2.7.7.41
   CTP + H+ + 1,2-dihexadecanoyl-sn-glycerol 3-phosphate → CDP-1,2-dihexadecanoylglycerol + Diphosphate  (cytosol)
   Genes: WP_036165291.1 or WP_036170645.1

17. Phosphatidylglycerol synthase (n-C16:0) (PGSA160), EC 2.7.8.5
   CDP-1,2-dihexadecanoylglycerol + Glycerol 3-phosphate → CMP + H+ + Phosphatidylglycerophosphate (dihexadecanoyl, n-C16:0)  (cytosol)
   Genes: WP_036168202.1

18. Phosphatidylglycerol phosphate phosphatase (n-C16:0) (PGPP160), EC 3.1.3.27
   H2O + Phosphatidylglycerophosphate (dihexadecanoyl, n-C16:0) → Phosphatidylglycerol (dihexadecanoyl, n-C16:0) + Phosphate  (cytosol)
   Genes: WP_036167464.1

19. Phosphatidylserine syntase (n-C16:0) (PSSA160), EC 2.7.8.8
   CDP-1,2-dihexadecanoylglycerol + L-Serine → CMP + H+ + Phosphatidylserine (dihexadecanoyl, n-C16:0)  (cytosol)
   Genes: WP_036164237.1

20. Phosphatidylserine decarboxylase (n-C16:0) (PSD160), EC 4.1.1.65
   H+ + Phosphatidylserine (dihexadecanoyl, n-C16:0) → CO2 + Phosphatidylethanolamine (dihexadecanoyl, n-C16:0)  (cytosol)
   Genes: WP_036167001.1

21. Phosphatidate phosphatase (n-C16:0) (PAPA160), EC 3.1.3.4
   H2O + 1,2-dihexadecanoyl-sn-glycerol 3-phosphate → 1,2-Diacyl-sn-glycerol (dihexadecanoyl, n-C16:0) + Phosphate  (cytosol)
   Genes: WP_036167464.1

22. Diacylglycerol kinase (n-C16:0) (DAGK160), EC 2.7.1.107
   1,2-Diacyl-sn-glycerol (dihexadecanoyl, n-C16:0) + ATP → ADP + H+ + 1,2-dihexadecanoyl-sn-glycerol 3-phosphate  (cytosol)
   Genes: WP_036170111.1

23. Glycerol-3-phosphate acyltransferase (C16:1) (G3PAT161), EC 2.3.1.15
   Glycerol 3-phosphate + Cis-hexadec-9-enoyl-[acyl-carrier protein] (n-C16:1) → 1-hexadec-9-enoyl-sn-glycerol 3-phosphate + Acyl carrier protein  (cytosol)
   Genes: WP_036168681.1

24. 1-hexadec-7-enoyl-sn-glycerol 3-phosphate O-acyltransferase (n-C16:1) (AGPAT161), EC 2.3.1.51
   1-hexadec-9-enoyl-sn-glycerol 3-phosphate + Cis-hexadec-9-enoyl-[acyl-carrier protein] (n-C16:1) → Acyl carrier protein + 1,2-dihexadec-9-enoyl-sn-glycerol 3-phosphate  (cytosol)
   Genes: WP_036169345.1 or WP_036170643.1

25. CDP-diacylglycerol synthetase (n-C16:1) (DASYN161), EC 2.7.7.41
   CTP + H+ + 1,2-dihexadec-9-enoyl-sn-glycerol 3-phosphate → CDP-1,2-dihexadec-9-enoylglycerol + Diphosphate  (cytosol)
   Genes: WP_036165291.1 or WP_036170645.1

26. Phosphatidylglycerol synthase (n-C16:1) (PGSA161), EC 2.7.8.5
   CDP-1,2-dihexadec-9-enoylglycerol + Glycerol 3-phosphate → CMP + H+ + Phosphatidylglycerophosphate (dihexadec-9-enoyl, n-C16:1)  (cytosol)
   Genes: WP_036168202.1

27. Phosphatidylglycerol phosphate phosphatase (n-C16:1) (PGPP161), EC 3.1.3.27
   H2O + Phosphatidylglycerophosphate (dihexadec-9-enoyl, n-C16:1) → Phosphatidylglycerol (dihexadec-9-enoyl, n-C16:1) + Phosphate  (cytosol)
   Genes: WP_036167464.1

28. Phosphatidylserine syntase (n-C16:1) (PSSA161), EC 2.7.8.8
   CDP-1,2-dihexadec-9-enoylglycerol + L-Serine → CMP + H+ + Phosphatidylserine (dihexadec-9-enoyl, n-C16:1)  (cytosol)
   Genes: WP_036164237.1

29. Phosphatidylserine decarboxylase (n-C16:1) (PSD161), EC 4.1.1.65
   H+ + Phosphatidylserine (dihexadec-9-enoyl, n-C16:1) → CO2 + Phosphatidylethanolamine (dihexadec-9enoyl, n-C16:1)  (cytosol)
   Genes: WP_036167001.1

30. Phosphatidate phosphatase (n-C16:1) (PAPA161)
   H2O + 1,2-dihexadec-9-enoyl-sn-glycerol 3-phosphate → 1,2-Diacyl-sn-glycerol (dihexadec-9-enoyl, n-C16:1) + Phosphate  (cytosol)
   Genes: WP_036167464.1

31. Diacylglycerol kinase (n-C16:1) (DAGK161)
   1,2-Diacyl-sn-glycerol (dihexadec-9-enoyl, n-C16:1) + ATP → ADP + H+ + 1,2-dihexadec-9-enoyl-sn-glycerol 3-phosphate  (cytosol)
   Genes: WP_036170111.1

32. Glycerol-3-phosphate acyltransferase (C18:0) (G3PAT180), EC 2.3.1.15
   Glycerol 3-phosphate + Octadecanoyl-ACP (n-C18:0ACP) → 1-octadecanoyl-sn-glycerol 3-phosphate + Acyl carrier protein  (cytosol)
   Genes: WP_036168681.1

33. 1-octadecanoyl-sn-glycerol 3-phosphate O-acyltransferase (n-C18:0) (AGPAT180), EC 2.3.1.51
   1-octadecanoyl-sn-glycerol 3-phosphate + Octadecanoyl-ACP (n-C18:0ACP) → Acyl carrier protein + 1,2-dioctadecanoyl-sn-glycerol 3-phosphate  (cytosol)
   Genes: WP_036169345.1 or WP_036170643.1

34. CDP-diacylglycerol synthetase (n-C18:0) (DASYN180), EC 2.7.7.41
   CTP + H+ + 1,2-dioctadecanoyl-sn-glycerol 3-phosphate → CDP-1,2-dioctadecanoylglycerol + Diphosphate  (cytosol)
   Genes: WP_036165291.1 or WP_036170645.1

35. Phosphatidylglycerol synthase (n-C18:0) (PGSA180), EC 2.7.8.5
   CDP-1,2-dioctadecanoylglycerol + Glycerol 3-phosphate → CMP + H+ + Phosphatidylglycerophosphate (dioctadecanoyl, n-C18:0)  (cytosol)
   Genes: WP_036168202.1

36. Phosphatidylglycerol phosphate phosphatase (n-C18:0) (PGPP180), EC 3.1.3.27
   H2O + Phosphatidylglycerophosphate (dioctadecanoyl, n-C18:0) → Phosphatidylglycerol (dioctadecanoyl, n-C18:0) + Phosphate  (cytosol)
   Genes: WP_036167464.1

37. Phosphatidylserine syntase (n-C18:0) (PSSA180), EC 2.7.8.8
   CDP-1,2-dioctadecanoylglycerol + L-Serine → CMP + H+ + Phosphatidylserine (dioctadecanoyl, n-C18:0)  (cytosol)
   Genes: WP_036164237.1

38. Phosphatidylserine decarboxylase (n-C18:0) (PSD180), EC 4.1.1.65
   H+ + Phosphatidylserine (dioctadecanoyl, n-C18:0) → CO2 + Phosphatidylethanolamine (dioctadecanoyl, n-C18:0)  (cytosol)
   Genes: WP_036167001.1

39. Phosphatidate phosphatase (n-C18:0) (PAPA180)
   H2O + 1,2-dioctadecanoyl-sn-glycerol 3-phosphate → 1,2-Diacyl-sn-glycerol (dioctadecanoyl, n-C18:0) + Phosphate  (cytosol)
   Genes: WP_036167464.1

40. Diacylglycerol kinase (n-C18:0) (DAGK180)
   1,2-Diacyl-sn-glycerol (dioctadecanoyl, n-C18:0) + ATP → ADP + H+ + 1,2-dioctadecanoyl-sn-glycerol 3-phosphate  (cytosol)
   Genes: WP_036170111.1

41. Glycerol-3-phosphate acyltransferase (C18:1) (G3PAT181), EC 2.3.1.15
   Glycerol 3-phosphate + Cis-octadec-11-enoyl-[acyl-carrier protein] (n-C18:1) → 1-octadec-11-enoyl-sn-glycerol 3-phosphate + Acyl carrier protein  (cytosol)
   Genes: WP_036168681.1

42. 1-octadec-7-enoyl-sn-glycerol 3-phosphate O-acyltransferase (n-C18:1) (AGPAT181), EC 2.3.1.51
   1-octadec-11-enoyl-sn-glycerol 3-phosphate + Cis-octadec-11-enoyl-[acyl-carrier protein] (n-C18:1) → Acyl carrier protein + 1,2-dioctadec-11-enoyl-sn-glycerol 3-phosphate  (cytosol)
   Genes: WP_036169345.1 or WP_036170643.1

43. CDP-diacylglycerol synthetase (n-C18:1) (DASYN181), EC 2.7.7.41
   CTP + H+ + 1,2-dioctadec-11-enoyl-sn-glycerol 3-phosphate → CDP-1,2-dioctadec-11-enoylglycerol + Diphosphate  (cytosol)
   Genes: WP_036165291.1 or WP_036170645.1

44. Phosphatidylglycerol synthase (n-C18:1) (PGSA181), EC 2.7.8.5
   CDP-1,2-dioctadec-11-enoylglycerol + Glycerol 3-phosphate → CMP + H+ + Phosphatidylglycerophosphate (dioctadec-11-enoyl, n-C18:1)  (cytosol)
   Genes: WP_036168202.1

45. Phosphatidylglycerol phosphate phosphatase (n-C18:1) (PGPP181), EC 3.1.3.27
   H2O + Phosphatidylglycerophosphate (dioctadec-11-enoyl, n-C18:1) → Phosphatidylglycerol (dioctadec-11-enoyl, n-C18:1) + Phosphate  (cytosol)
   Genes: WP_036167464.1

46. Phosphatidylserine syntase (n-C18:1) (PSSA181), EC 2.7.8.8
   CDP-1,2-dioctadec-11-enoylglycerol + L-Serine → CMP + H+ + Phosphatidylserine (dioctadec-11-enoyl, n-C18:1)  (cytosol)
   Genes: WP_036164237.1

47. Phosphatidylserine decarboxylase (n-C18:1) (PSD181), EC 4.1.1.65
   H+ + Phosphatidylserine (dioctadec-11-enoyl, n-C18:1) → CO2 + Phosphatidylethanolamine (dioctadec-11-enoyl, n-C18:1)  (cytosol)
   Genes: WP_036167001.1

48. Phosphatidate phosphatase (n-C18:1) (PAPA181)
   H2O + 1,2-dioctadec-11-enoyl-sn-glycerol 3-phosphate → 1,2-Diacyl-sn-glycerol (dioctadec-11-enoyl, n-C18:1) + Phosphate  (cytosol)
   Genes: WP_036167464.1

49. Diacylglycerol kinase (n-C18:1) (DAGK181)
   1,2-Diacyl-sn-glycerol (dioctadec-11-enoyl, n-C18:1) + ATP → ADP + H+ + 1,2-dioctadec-11-enoyl-sn-glycerol 3-phosphate  (cytosol)
   Genes: WP_036170111.1

50. Phosphatidylglycerol synthase (n-C14:0) (PGSA140)
   CDP-1,2-ditetradecanoylglycerol + Glycerol 3-phosphate → CMP + H+ + Phosphatidylglycerophosphate (ditetradecanoyl, n-C14:0)  (cytosol)
   Genes: WP_036168202.1

51. Phosphatidylglycerol phosphate phosphatase (n-C14:0) (PGPP140)
   H2O + Phosphatidylglycerophosphate (ditetradecanoyl, n-C14:0) → Phosphatidylglycerol (ditetradecanoyl, n-C14:0) + Phosphate  (cytosol)
   Genes: WP_036167464.1

52. Phosphatidylglycerol synthase (n-C14:1) (PGSA141)
   CDP-1,2-ditetradec-7-enoylglycerol + Glycerol 3-phosphate → CMP + H+ + Phosphatidylglycerophosphate (ditetradec-7-enoyl, n-C14:1)  (cytosol)
   Genes: WP_036168202.1

53. Phosphatidylglycerol phosphate phosphatase (n-C14:1) (PGPP141)
   H2O + Phosphatidylglycerophosphate (ditetradec-7-enoyl, n-C14:1) → Phosphatidylglycerol (ditetradec-7-enoyl, n-C14:1) + Phosphate  (cytosol)
   Genes: WP_036167464.1

54. Lysophospholipase L2 (2-acylglycerophosphoethanolamine, n-C16:0) (LPLIPAL2E160), EC 3.1.1.5
   2-Acyl-sn-glycero-3-phosphoethanolamine (n-C16:0) + H2O → Sn-Glycero-3-phosphoethanolamine + H+ + Hexadecanoate (n-C16:0)  (cytosol)
   Genes: WP_036170630.1

55. Glycerophosphodiester phosphodiesterase (Glycerophosphoethanolamine) (GPDDA2), EC 3.1.4.46
   Sn-Glycero-3-phosphoethanolamine + H2O → Ethanolamine + Glycerol 3-phosphate + H+  (cytosol)
   Genes: WP_052116003.1

56. 2-acyl-glycerophospho-ethanolamine acyltransferase (n-C16:0) (2AGPEAT160), EC 2.3.1.40
   2-Acyl-sn-glycero-3-phosphoethanolamine (n-C16:0) + ATP + Hexadecanoate (n-C16:0) → AMP + Phosphatidylethanolamine (dihexadecanoyl, n-C16:0) + Diphosphate  (cytosol)
   Genes: WP_036170622.1

57. Phosphatidylglycerol phosphate phosphatase (periplasm, n-C14:0) (PGPP120pp), EC 3.1.3.27
   H2O + Phosphatidylglycerophosphate (didodecanoyl, n-C12:0) → Phosphatidylglycerol (didodecanoyl, n-C12:0) + Phosphate  (periplasm)
   Genes: WP_036167464.1

58. Cardiolipin synthase (periplasmic, n-C12:0) (CLPNS120pp)
   2 Phosphatidylglycerol (didodecanoyl, n-C12:0) ⇌ Cardiolipin (tetradodecanoyl, n-C12:0) + Glycerol  (periplasm)
   Genes: WP_036165632.1 or WP_036166222.1 or WP_052116222.1

59. Cardiolipin hydrolase (periplasm, n-C12:0) (CLPNH120pp)
   Cardiolipin (tetradodecanoyl, n-C12:0) + H2O → H+ + 1,2-didodecanoyl-sn-glycerol 3-phosphate + Phosphatidylglycerol (didodecanoyl, n-C12:0)  (periplasm)

60. Phospholipase A2 (phosphatidate, n-C12:0) (periplasm) (PLIPA2A120pp), EC 3.1.1.4
   H2O + 1,2-didodecanoyl-sn-glycerol 3-phosphate → 1-dodecanoyl-sn-glycerol 3-phosphate + Dodecanoate (n-C12:0) + H+  (periplasm)

61. Lysophospholipase L1 (2-acylglycerophosphotidate, n-C12:0) (periplasm) (LPLIPAL1A120pp), EC 3.1.1.5
   1-dodecanoyl-sn-glycerol 3-phosphate + H2O → Dodecanoate (n-C12:0) + Glycerol 3-phosphate + H+  (periplasm)
   Genes: WP_052116184.1

62. Cardiolipin synthase (periplasmic, n-C14:0) (CLPNS140pp)
   2 Phosphatidylglycerol (ditetradecanoyl, n-C14:0) ⇌ Cardiolipin (tetratetradecanoyl, n-C14:0) + Glycerol  (periplasm)
   Genes: WP_036165632.1 or WP_036166222.1 or WP_052116222.1

63. Cardiolipin hydrolase (periplasm, n-C14:0) (CLPNH140pp)
   Cardiolipin (tetratetradecanoyl, n-C14:0) + H2O → H+ + 1,2-ditetradecanoyl-sn-glycerol 3-phosphate + Phosphatidylglycerol (ditetradecanoyl, n-C14:0)  (periplasm)

64. Phosphatidate phosphatase (periplasmic, n-C14:0) (PAPA140pp)
   H2O + 1,2-ditetradecanoyl-sn-glycerol 3-phosphate → 1,2-Diacyl-sn-glycerol (ditetradecanoyl, n-C14:0) + Phosphate  (periplasm)
   Genes: WP_036167464.1

65. Cardiolipin synthase (periplasmic, n-C14:1) (CLPNS141pp)
   2 Phosphatidylglycerol (ditetradec-7-enoyl, n-C14:1) ⇌ Cardiolipin (tetratetradec-7-enoyl, n-C14:1) + Glycerol  (periplasm)
   Genes: WP_036165632.1 or WP_036166222.1 or WP_052116222.1

66. Cardiolipin hydrolase (periplasm, n-C14:1) (CLPNH141pp)
   Cardiolipin (tetratetradec-7-enoyl, n-C14:1) + H2O → H+ + 1,2-ditetradec-7-enoyl-sn-glycerol 3-phosphate + Phosphatidylglycerol (ditetradec-7-enoyl, n-C14:1)  (periplasm)

67. Phosphatidate phosphatase (periplasmic, n-C14:1) (PAPA141pp)
   H2O + 1,2-ditetradec-7-enoyl-sn-glycerol 3-phosphate → 1,2-Diacyl-sn-glycerol (ditetradec-7-enoyl, n-C14:1) + Phosphate  (periplasm)
   Genes: WP_036167464.1

68. Cardiolipin synthase (periplasmic, n-C16:0) (CLPNS160pp)
   2 Phosphatidylglycerol (dihexadecanoyl, n-C16:0) ⇌ Cardiolipin (tetrahexadecanoyl, n-C16:0) + Glycerol  (periplasm)
   Genes: WP_036165632.1 or WP_036166222.1 or WP_052116222.1

69. Cardiolipin hydrolase (periplasm, n-C16:0) (CLPNH160pp)
   Cardiolipin (tetrahexadecanoyl, n-C16:0) + H2O → H+ + 1,2-dihexadecanoyl-sn-glycerol 3-phosphate + Phosphatidylglycerol (dihexadecanoyl, n-C16:0)  (periplasm)

70. Phospholipase A2 (phosphatidate, n-C16:0) (periplasm) (PLIPA2A160pp), EC 3.1.1.4
   H2O + 1,2-dihexadecanoyl-sn-glycerol 3-phosphate → 1-hexadecanoyl-sn-glycerol 3-phosphate + H+ + Hexadecanoate (n-C16:0)  (periplasm)

71. Lysophospholipase L1 (2-acylglycerophosphotidate, n-C16:0) (periplasm) (LPLIPAL1A160pp), EC 3.1.1.5
   1-hexadecanoyl-sn-glycerol 3-phosphate + H2O → Glycerol 3-phosphate + H+ + Hexadecanoate (n-C16:0)  (periplasm)
   Genes: WP_052116184.1

72. Cardiolipin synthase (periplasmic, n-C16:1) (CLPNS161pp)
   2 Phosphatidylglycerol (dihexadec-9-enoyl, n-C16:1) ⇌ Cardiolipin (tetrahexadec-9-enoyl, n-C16:1) + Glycerol  (periplasm)
   Genes: WP_036165632.1 or WP_036166222.1 or WP_052116222.1

73. Cardiolipin hydrolase (periplasm, n-C16:1) (CLPNH161pp)
   Cardiolipin (tetrahexadec-9-enoyl, n-C16:1) + H2O → H+ + 1,2-dihexadec-9-enoyl-sn-glycerol 3-phosphate + Phosphatidylglycerol (dihexadec-9-enoyl, n-C16:1)  (periplasm)

74. Phospholipase A2 (phosphatidate, n-C16:1) (periplasm) (PLIPA2A161pp)
   H2O + 1,2-dihexadec-9-enoyl-sn-glycerol 3-phosphate → 1-hexadec-9-enoyl-sn-glycerol 3-phosphate + H+ + Hexadecenoate (n-C16:1)  (periplasm)

75. Lysophospholipase L1 (2-acylglycerophosphotidate, n-C16:1) (periplasm) (LPLIPAL1A161pp)
   1-hexadec-9-enoyl-sn-glycerol 3-phosphate + H2O → Glycerol 3-phosphate + H+ + Hexadecenoate (n-C16:1)  (periplasm)
   Genes: WP_052116184.1

76. Cardiolipin synthase (periplasmic, n-C18:0) (CLPNS180pp)
   2 Phosphatidylglycerol (dioctadecanoyl, n-C18:0) ⇌ Cardiolipin (tetraoctadecanoyl, n-C18:0) + Glycerol  (periplasm)
   Genes: WP_036165632.1 or WP_036166222.1 or WP_052116222.1

77. Cardiolipin hydrolase (periplasm, n-C18:0) (CLPNH180pp)
   Cardiolipin (tetraoctadecanoyl, n-C18:0) + H2O → H+ + 1,2-dioctadecanoyl-sn-glycerol 3-phosphate + Phosphatidylglycerol (dioctadecanoyl, n-C18:0)  (periplasm)

78. Phospholipase A2 (phosphatidate, n-C18:0) (periplasm) (PLIPA2A180pp), EC 3.1.1.4
   H2O + 1,2-dioctadecanoyl-sn-glycerol 3-phosphate → 1-octadecanoyl-sn-glycerol 3-phosphate + H+ + Octadecanoate (n-C18:0)  (periplasm)

79. Lysophospholipase L1 (2-acylglycerophosphotidate, n-C18:0) (periplasm) (LPLIPAL1A180pp), EC 3.1.1.5
   1-octadecanoyl-sn-glycerol 3-phosphate + H2O → Glycerol 3-phosphate + H+ + Octadecanoate (n-C18:0)  (periplasm)
   Genes: WP_052116184.1

80. Cardiolipin synthase (periplasmic, n-C18:1) (CLPNS181pp)
   2 Phosphatidylglycerol (dioctadec-11-enoyl, n-C18:1) ⇌ Cardiolipin (tetraoctadec-11-enoyl, n-C18:1) + Glycerol  (periplasm)
   Genes: WP_036165632.1 or WP_036166222.1 or WP_052116222.1

81. Cardiolipin hydrolase (periplasm, n-C18:1) (CLPNH181pp)
   Cardiolipin (tetraoctadec-11-enoyl, n-C18:1) + H2O → H+ + 1,2-dioctadec-11-enoyl-sn-glycerol 3-phosphate + Phosphatidylglycerol (dioctadec-11-enoyl, n-C18:1)  (periplasm)

82. Phospholipase A2 (phosphatidate, n-C18:1) (periplasm) (PLIPA2A181pp)
   H2O + 1,2-dioctadec-11-enoyl-sn-glycerol 3-phosphate → 1-octadec-11-enoyl-sn-glycerol 3-phosphate + H+ + Octadecenoate (n-C18:1)  (periplasm)

83. Lysophospholipase L1 (2-acylglycerophosphotidate, n-C18:1) (periplasm) (LPLIPAL1A181pp)
   1-octadec-11-enoyl-sn-glycerol 3-phosphate + H2O → Glycerol 3-phosphate + H+ + Octadecenoate (n-C18:1)  (periplasm)
   Genes: WP_052116184.1

84. Phosphatidylglycerol phosphate phosphatase (periplasm, n-C14:0) (PGPP140pp)
   H2O + Phosphatidylglycerophosphate (ditetradecanoyl, n-C14:0) → Phosphatidylglycerol (ditetradecanoyl, n-C14:0) + Phosphate  (periplasm)
   Genes: WP_036167464.1

85. Phosphatidylglycerol phosphate phosphatase (periplasm, n-C14:1) (PGPP141pp)
   H2O + Phosphatidylglycerophosphate (ditetradec-7-enoyl, n-C14:1) → Phosphatidylglycerol (ditetradec-7-enoyl, n-C14:1) + Phosphate  (periplasm)
   Genes: WP_036167464.1

86. Phosphatidylglycerol phosphate phosphatase (periplasm, n-C16:0) (PGPP160pp), EC 3.1.3.27
   H2O + Phosphatidylglycerophosphate (dihexadecanoyl, n-C16:0) → Phosphatidylglycerol (dihexadecanoyl, n-C16:0) + Phosphate  (periplasm)
   Genes: WP_036167464.1

87. Phosphatidylglycerol phosphate phosphatase (periplasm, n-C16:1) (PGPP161pp), EC 3.1.3.27
   H2O + Phosphatidylglycerophosphate (dihexadec-9-enoyl, n-C16:1) → Phosphatidylglycerol (dihexadec-9-enoyl, n-C16:1) + Phosphate  (periplasm)
   Genes: WP_036167464.1

88. Phosphatidylglycerol phosphate phosphatase (periplasm, n-C18:0) (PGPP180pp), EC 3.1.3.27
   H2O + Phosphatidylglycerophosphate (dioctadecanoyl, n-C18:0) → Phosphatidylglycerol (dioctadecanoyl, n-C18:0) + Phosphate  (periplasm)
   Genes: WP_036167464.1

89. Phosphatidylglycerol phosphate phosphatase (periplasm, n-C18:1) (PGPP181pp), EC 3.1.3.27
   H2O + Phosphatidylglycerophosphate (dioctadec-11-enoyl, n-C18:1) → Phosphatidylglycerol (dioctadec-11-enoyl, n-C18:1) + Phosphate  (periplasm)
   Genes: WP_036167464.1

90. Phospholipase A1 (phosphatidylethanolamine, n-C14:0) (periplasm) (PLIPA1E140pp)
   H2O + Phosphatidylethanolamine (ditetradecanoyl, n-C14:0) → 2-Acyl-sn-glycero-3-phosphoethanolamine (n-C14:0) + H+ + Tetradecanoate (n-C14:0)  (periplasm)

91. Phospholipase A1 (phosphatidylethanolamine, n-C14:1) (periplasm) (PLIPA1E141pp)
   H2O + Phosphatidylethanolamine (ditetradec-7-enoyl, n-C14:1) → 2-Acyl-sn-glycero-3-phosphoethanolamine (n-C14:1) + H+ + Tetradecenoate (n-C14:1)  (periplasm)

92. Phospholipase A2 (phosphatidylethanolamine, n-C12:0) (periplasm) (PLIPA2E120pp)
   H2O + Phosphatidylethanolamine (didodecanoyl, n-C12:0) → 1-Acyl-sn-glycero-3-phosphoethanolamine (n-C12:0) + Dodecanoate (n-C12:0) + H+  (periplasm)

93. Lysophospholipase L1 (2-acylglycerophosphoethanolamine, n-C12:0) (periplasm) (LPLIPAL1E120pp)
   1-Acyl-sn-glycero-3-phosphoethanolamine (n-C12:0) + H2O → Dodecanoate (n-C12:0) + Sn-Glycero-3-phosphoethanolamine + H+  (periplasm)
   Genes: WP_052116184.1

94. Phospholipase A2 (phosphatidylethanolamine, n-C16:0) (periplasm) (PLIPA2E160pp)
   H2O + Phosphatidylethanolamine (dihexadecanoyl, n-C16:0) → 1-Acyl-sn-glycero-3-phosphoethanolamine (n-C16:0) + H+ + Hexadecanoate (n-C16:0)  (periplasm)

95. Lysophospholipase L1 (2-acylglycerophosphoethanolamine, n-C16:0) (periplasm) (LPLIPAL1E160pp)
   1-Acyl-sn-glycero-3-phosphoethanolamine (n-C16:0) + H2O → Sn-Glycero-3-phosphoethanolamine + H+ + Hexadecanoate (n-C16:0)  (periplasm)
   Genes: WP_052116184.1

96. Phospholipase A2 (phosphatidylethanolamine, n-C16:1) (periplasm) (PLIPA2E161pp)
   H2O + Phosphatidylethanolamine (dihexadec-9enoyl, n-C16:1) → 1-Acyl-sn-glycero-3-phosphoethanolamine (n-C16:1) + H+ + Hexadecenoate (n-C16:1)  (periplasm)

97. Lysophospholipase L1 (2-acylglycerophosphoethanolamine, n-C16:1) (periplasm) (LPLIPAL1E161pp)
   1-Acyl-sn-glycero-3-phosphoethanolamine (n-C16:1) + H2O → Sn-Glycero-3-phosphoethanolamine + H+ + Hexadecenoate (n-C16:1)  (periplasm)
   Genes: WP_052116184.1

98. Phospholipase A2 (phosphatidylethanolamine, n-C18:0) (periplasm) (PLIPA2E180pp)
   H2O + Phosphatidylethanolamine (dioctadecanoyl, n-C18:0) → 1-Acyl-sn-glycero-3-phosphoethanolamine (n-C18:0) + H+ + Octadecanoate (n-C18:0)  (periplasm)

99. Lysophospholipase L1 (2-acylglycerophosphoethanolamine, n-C18:0) (periplasm) (LPLIPAL1E180pp)
   1-Acyl-sn-glycero-3-phosphoethanolamine (n-C18:0) + H2O → Sn-Glycero-3-phosphoethanolamine + H+ + Octadecanoate (n-C18:0)  (periplasm)
   Genes: WP_052116184.1

100. Phospholipase A2 (phosphatidylethanolamine, n-C18:1) (periplasm) (PLIPA2E181pp)
   H2O + Phosphatidylethanolamine (dioctadec-11-enoyl, n-C18:1) → 1-Acyl-sn-glycero-3-phosphoethanolamine (n-C18:1) + H+ + Octadecenoate (n-C18:1)  (periplasm)

101. Lysophospholipase L1 (2-acylglycerophosphoethanolamine, n-C18:1) (periplasm) (LPLIPAL1E181pp)
   1-Acyl-sn-glycero-3-phosphoethanolamine (n-C18:1) + H2O → Sn-Glycero-3-phosphoethanolamine + H+ + Octadecenoate (n-C18:1)  (periplasm)
   Genes: WP_052116184.1

102. Diacylglycerol kinase (n-C14:0) (DAGK140)
   1,2-Diacyl-sn-glycerol (ditetradecanoyl, n-C14:0) + ATP → ADP + H+ + 1,2-ditetradecanoyl-sn-glycerol 3-phosphate  (cytosol)
   Genes: WP_036170111.1

103. CDP-diacylglycerol synthetase (n-C14:0) (DASYN140), EC 2.7.7.41
   CTP + H+ + 1,2-ditetradecanoyl-sn-glycerol 3-phosphate → CDP-1,2-ditetradecanoylglycerol + Diphosphate  (cytosol)
   Genes: WP_036165291.1 or WP_036170645.1

104. Phosphatidate phosphatase (n-C14:0) (PAPA140)
   H2O + 1,2-ditetradecanoyl-sn-glycerol 3-phosphate → 1,2-Diacyl-sn-glycerol (ditetradecanoyl, n-C14:0) + Phosphate  (cytosol)
   Genes: WP_036167464.1

105. Diacylglycerol kinase (n-C14:1) (DAGK141)
   1,2-Diacyl-sn-glycerol (ditetradec-7-enoyl, n-C14:1) + ATP → ADP + H+ + 1,2-ditetradec-7-enoyl-sn-glycerol 3-phosphate  (cytosol)
   Genes: WP_036170111.1

106. CDP-diacylglycerol synthetase (n-C14:1) (DASYN141), EC 2.7.7.41
   CTP + H+ + 1,2-ditetradec-7-enoyl-sn-glycerol 3-phosphate → CDP-1,2-ditetradec-7-enoylglycerol + Diphosphate  (cytosol)
   Genes: WP_036165291.1 or WP_036170645.1

107. Phosphatidate phosphatase (n-C14:1) (PAPA141)
   H2O + 1,2-ditetradec-7-enoyl-sn-glycerol 3-phosphate → 1,2-Diacyl-sn-glycerol (ditetradec-7-enoyl, n-C14:1) + Phosphate  (cytosol)
   Genes: WP_036167464.1